Pathway: MAPK signaling pathway - yeast - Cryptococcus tetragattii
KEGG pathway cteg04011
Organism: Cryptococcus tetragattii (Eukaryotes > Fungi > Basidiomycetes > Tremellomycetes)
Genes are placed on KEGG's reference pathway by orthology. The organism may not use every step.
Class: Environmental Information Processing > Signal transduction

[Interactions and regulation (reference wiring, genes placed by orthology)]
* I308_104875 inhibits I308_103991/I308_104511.
* I308_103991/I308_104511 activates the complex of I308_103993 + I308_105413 and I308_105593.
* I308_105156 binds I308_103991/I308_104511 and the complex of I308_103993 + I308_105413.
* I308_103993 activates I308_105410 by phosphorylation.
* I308_105410 activates I308_101907 by phosphorylation.
* I308_101907 activates I308_103480/I308_103497 by phosphorylation.
* I308_103480/I308_103497 activates I308_105593 and I308_105426 by phosphorylation.
* I308_102267 binds I308_105410.
* I308_100578 activates the complex of I308_103993 + I308_105413.
* I308_102213 activates I308_102011 by phosphorylation.
* I308_102011 activates I308_105536 by phosphorylation.
* I308_105536 activates I308_103331 by phosphorylation.
* I308_103331 activates I308_104576 by phosphorylation.
* I308_104576 activates I308_103218.
* I308_104576 indirectly inhibits I308_101753.
* I308_101753 activates the complex of I308_101844 + I308_100846/I308_103081 by dephosphorylation.
* I308_103218 induces expression of I308_106272.
* I308_102471/I308_104968 activates I308_104225.
* I308_104225 activates I308_102011 and I308_105593.
* I308_106461 binds I308_102267.
* I308_105410 activates I308_100958 by phosphorylation.
* I308_100958 activates I308_101705 by phosphorylation.
* I308_101705 inhibits I308_101634 and I308_102130 by phosphorylation.
* I308_102130 inhibits I308_104087/I308_104279.
* I308_104087/I308_104279 inhibits the complex of I308_101844 + I308_100846/I308_103081 by phosphorylation.
* I308_103991/I308_104511 activates the complex of I308_105413 + I308_103993.
* I308_103991/I308_104511 binds I308_102267.
* The complex of I308_105413 + I308_103993 activates I308_105410 by phosphorylation.
* I308_100138 activates I308_100958 by phosphorylation.
* I308_101235 inhibits I308_101705 by dephosphorylation.
* I308_106461 activates I308_102267.
* I308_102267 activates I308_105410.
* I308_103991/I308_104511 activates I308_103993 and I308_106608.
* I308_106608 activates I308_103993.

[Genes]
* I308_101922 (91988780): glycerol-3-phosphate dehydrogenase (NAD+) [K00006; EC 1.1.1.8]
* I308_102858 (91989714): glycerol-3-phosphate dehydrogenase (NAD+) [K00006; EC 1.1.1.8]
* I308_106272 (91993127): 1,3-beta-glucan synthase [K00706; EC 2.4.1.34]
* I308_104752 (91991608): phosphatidylinositol 4-kinase A [K00888; EC 2.7.1.67]
* I308_101347 (91988205): 1-phosphatidylinositol-4-phosphate 5-kinase [K00889; EC 2.7.1.68]
* I308_101141 (91987999): casein kinase 1 [K02218; EC 2.7.11.1]
* I308_102130 (91988988): type II protein arginine methyltransferase [K02516; EC 2.1.1.320]
* I308_101753 (91988611): M-phase inducer tyrosine phosphatase [K02555; EC 3.1.3.48]
* I308_102011 (91988869): classical protein kinase C alpha type [K02677; EC 2.7.11.13]
* I308_104087 (91990943): mitosis inhibitor protein kinase SWE1 [K03114; EC 2.7.11.1]
* I308_104279 (91991135): mitosis inhibitor protein kinase SWE1 [K03114; EC 2.7.11.1]
* I308_100050 (91986908): catalase [K03781; EC 1.11.1.6]
* I308_100085 (91986943): catalase [K03781; EC 1.11.1.6]
* I308_106630 (91993485): catalase [K03781; EC 1.11.1.6]
* I308_103480 (91990336): (RefSeq) mitogen-activated protein kinase CPK1 [K04371; EC 2.7.11.24]
* I308_103497 (91990353): (RefSeq) hypothetical protein [K04371; EC 2.7.11.24]
* I308_103991 (91990847): (RefSeq) cell division control protein 42 [K04393]
* I308_104511 (91991367): (RefSeq) cell division control protein 42 [K04393]
* I308_103993 (91990849): p21-activated kinase 1 [K04409; EC 2.7.11.1]
* I308_101705 (91988563): p38 MAP kinase [K04441; EC 2.7.11.24]
* I308_104576 (91991432): mitogen-activated protein kinase 7 [K04464; EC 2.7.11.24]
* I308_104225 (91991081): (RefSeq) GTP-binding protein rhoA [K04513]
* I308_100578 (91987436): (RefSeq) guanine nucleotide-binding protein subunit beta [K04536]
* I308_101844 (91988702): cyclin-dependent kinase [K04563; EC 2.7.11.22]
* I308_102213 (91989071): 3-phosphoinositide dependent protein kinase-1 [K06276; EC 2.7.11.1]
* I308_106608 (91993463): (RefSeq) protein BMH2 [K06630]
* I308_103331 (91990187): mitogen-activated protein kinase kinase [K08294; EC 2.7.12.2]
* I308_101634 (91988492): ATF/CREB family transcription factor [K09051]
* I308_104520 (91991376): E3 ubiquitin-protein ligase NEDD4 [K10591; EC 2.3.2.26]
* I308_105426 (91992281): transcription factor STE12 [K11215]
* I308_101907 (91988765): mitogen-activated protein kinase kinase [K11226; EC 2.7.12.2]
* I308_100958 (91987816): mitogen-activated protein kinase kinase [K11227; EC 2.7.12.2]
* I308_105410 (91992265): mitogen-activated protein kinase kinase kinase [K11228; EC 2.7.11.25]
* I308_105536 (91992391): mitogen-activated protein kinase kinase kinase [K11229; EC 2.7.11.25]
* I308_100138 (91986996): mitogen-activated protein kinase kinase kinase [K11230; EC 2.7.11.25]
* I308_105156 (91992012): bud emergence protein 1 [K11237]
* I308_105593 (91992448): cytokinesis protein [K11238]
* I308_103218 (91990074): RNA polymerase II-associated factor 1 [K15174]
* I308_101235 (91988093): protein phosphatase PTC1 [K19704; EC 3.1.3.16]
* I308_105413 (91992268): serine/threonine-protein kinase CLA4 [K19833; EC 2.7.11.1]
* I308_102854 (91989710): GTPase-activating protein SST2 [K19838]
* I308_104875 (91991731): Rho-type GTPase-activating protein 1/2 [K19839]
* I308_102267 (91989125): hypothetical protein [K19841]
* I308_102471 (91989328): RHO1 GDP-GTP exchange protein 1/2 [K19842]
* I308_104968 (91991824): RHO1 GDP-GTP exchange protein 1/2 [K19842]
* I308_106461 (91993316): protein OPY2 [K19850]
* I308_100846 (91987704): G2/mitotic-specific cyclin 2 [K23469]
* I308_103081 (91989937): G2/mitotic-specific cyclin 2 [K23469]
